One subsystem of EMBL GEMs Comamonas badia DSM 17552, a genome-scale metabolic model of Comamonas badia DSM 17552: 3 reactions and 3 genes.
The model file names no subsystems; reactions are grouped by the subsystem or pathway that their identifiers have in BiGG, VMH, KEGG or MetaCyc, so a group may be only a fragment of its pathway.

- Betaine aldehyde + H2O + NAD+ => Glycine betaine + 2 H+ + NADH in the cytosol. Betaine-aldehyde dehydrogenase (EC 1.2.1.8), encoded by WP_024539096.1.
- Glycine + H+ + Lipoylprotein => CO2 + S Aminomethyldihydrolipoylprotein in the cytosol. Glycine-cleavage complex (EC 1.4.4.2), encoded by WP_029696281.1.
- L-Serine => H+ + Pyruvate + Ammonia in the cytosol. SER AL (EC 4.3.1.19), encoded by WP_029696090.1.

Subsystem: Glycine, serine and threonine metabolism